Pathway: Benzoate degradation - Stygiolobus caldivivus
KEGG pathway csty00362
Organism: Stygiolobus caldivivus (Prokaryotes > Archaea > Thermoproteota > Stygiolobus)
Derived from the reference map by orthology, which does not show that the pathway is active here.
Class: Metabolism > Xenobiotics biodegradation and metabolism

Reactions
- Crotonoyl-CoA => (S)-3-Hydroxybutanoyl-CoA. (S)-3-Hydroxybutanoyl-CoA <=> Crotonoyl-CoA + H2O (R03026, EC 4.2.1.17). Catalysed by enoyl-CoA hydratase: KN1_09220.
- (S)-3-Hydroxybutanoyl-CoA => Acetoacetyl-CoA. (S)-3-Hydroxybutanoyl-CoA + NADP+ <=> Acetoacetyl-CoA + NADPH + H+ (R01976, EC 1.1.1.157). Catalysed by 3-hydroxybutyryl-CoA dehydrogenase: KN1_09190.
- Acetoacetyl-CoA => Acetyl-CoA. 2 Acetyl-CoA <=> CoA + Acetoacetyl-CoA (R00238, EC 2.3.1.9). Catalysed by acetyl-CoA C-acetyltransferase: KN1_03100, KN1_09240, KN1_09720, KN1_09730, KN1_25790.
